Lipoprotein biosynthesis (signal peptide cleavage) in Acinetobacter variabilis

Class: Protein modification. Proteins placed by automatic annotation (unreviewed entries).

Other members. Genes: lspA (F969_00753, N8VK22), lspA (F969_00777, N9P1Q5)
